# Steroid degradation - Paracrocinitomix mangrovi
KEGG pathway crm00984
Organism: Paracrocinitomix mangrovi (Prokaryotes > Bacteria > Bacteroidota > Paracrocinitomix)
Derived from the reference map by orthology, which does not show that the pathway is active here.
Class: Metabolism > Xenobiotics biodegradation and metabolism

## Reactions
* 3-[(3aS,4S,5R,7aS)-5-Hydroxy-7a-methyl-1-oxooctahydro-1H-inden-4-yl]-3-oxopropanoyl-CoA => Acetyl-CoA + (3aS,4S,5R,7aS)-5-Hydroxy-7a-methyl-1-oxooctahydro-1H-indene-4-carboxyl-CoA. 3-[(3aS,4S,5R,7aS)-5-Hydroxy-7a-methyl-1-oxooctahydro-1H-inden-4-yl]-3-oxopropanoyl-CoA + CoA <=> (3aS,4S,5R,7aS)-5-Hydroxy-7a-methyl-1-oxooctahydro-1H-indene-4-carboxyl-CoA + Acetyl-CoA (R13479, EC 2.3.1.16). Catalysed by acetyl-CoA acyltransferase: K6119_05595.
* 9-Carboxy-6-methyl-3,7-dioxononanoyl-CoA => Acetyl-CoA + 7-Carboxy-4-methyl-5-oxoheptanoyl-CoA. 9-Carboxy-6-methyl-3,7-dioxononanoyl-CoA + CoA <=> 7-Carboxy-4-methyl-5-oxoheptanoyl-CoA + Acetyl-CoA (R13483, EC 2.3.1.16). Catalysed by acetyl-CoA acyltransferase: K6119_05595.
* 3,24-Dioxocholest-4-en-26-oyl-CoA => Propanoyl-CoA + 3-Oxochol-4-en-24-oyl-CoA. 3,24-Dioxocholest-4-en-26-oyl-CoA + CoA <=> 3-Oxochol-4-en-24-oyl-CoA + Propanoyl-CoA (R13467, EC 2.3.1.16). Catalysed by acetyl-CoA acyltransferase: K6119_05595.
* 3,22-Dioxochol-4-en-24-oyl-CoA => Acetyl-CoA + 3-Oxopregnene-20-carboxyl-CoA. 3,22-Dioxochol-4-en-24-oyl-CoA + CoA <=> 3-Oxopregnene-20-carboxyl-CoA + Acetyl-CoA (R13471, EC 2.3.1.16). Catalysed by acetyl-CoA acyltransferase: K6119_05595.
